Cell cycle - yeast - Blastomyces gilchristii
KEGG pathway bgh04111
Organism: Blastomyces gilchristii (Eukaryotes > Fungi > Ascomycetes > Eurotiomycetes)
The steps and any description are KEGG's general ones. This genome's genes are matched to them by orthology.
Class: Cellular Processes > Cell growth and death

Mitotic cell cycle progression is accomplished through a reproducible sequence of events, DNA replication (S phase) and mitosis (M phase) separated temporally by gaps (G1 and G2 phases). G1, S, and G2 phases are collectively known as interphase. In yeast Cdc28 is the catalytic subunit of the cyclin-dependent kinase (CDK). At G1 phase Cdc28 associates with G1-cyclins Cln1 to Cln3, while B-type cyclins Clb1 to Clb6 regulate Cdc28 during S, G2, and M phases. Cln3/Cdc28 activity is required for cells to pass through 'start', the commitment point in G1. When Cln3/Cdc28 accumulates more than a certain threshold, SBF (Swi4/Swi6) and MBF (Mbp1/Swi6) are activated, promoting transcription of Cln1, Cln2, and other genes required for S-phase progression. Cln1 and Cln2 interacting with Cdc28 promote activation of B-type cyclin associated CDK, which drives DNA replication and entry into mitosis. Specifically, Cdc28 association with Clb2 and Clb1 promotes entry into mitosis. Cells suffering from DNA damage, spindle misorientation, or spindle assembly defect do not undergo the metaphase-anaphase transition for chromosome segregation and fail to exit from mitosis. The spindle assembly checkpoint activates Mad2, which in turn prevents chromosome segregation by inhibiting degradation of the securin Pds1. Moreover, Pds1 is phosphorylated and stabilized in response to DNA damage in a Chk1-dependent manner. The spindle checkpoint is also involved in the Cdc14 release from the nucleolus. Cdc14 dephosphorylates Swi5, Sic1, and Cdh1, leading to inhibition of Cdc28 and degradation of cyclin required for mitotic exit.

[Interactions and regulation (reference wiring, genes placed by orthology)]
- BDBG_01884 [TTK] activates BDBG_02985 [MAD1] by phosphorylation.
- BDBG_02985 [MAD1] dissociates from the complex of BDBG_05197 [MAD2] + BDBG_08421 [CDC20].
- The complex of BDBG_05197 [MAD2] + BDBG_08421 [CDC20] activates the complex of BDBG_05197 [MAD2] + BDBG_08421 [CDC20] + BDBG_07931 [BUB3].
- The complex of BDBG_05197 [MAD2] + BDBG_08421 [CDC20] + BDBG_07931 [BUB3] inhibits the complex of BDBG_17439 [APC1] group (BDBG_17439 [APC1], BDBG_05487 [APC2], BDBG_08087 [APC3], BDBG_07507 [APC4], BDBG_06654 [APC5], BDBG_01488 [APC6], BDBG_01512 [APC8], BDBG_07517 [APC10]) + BDBG_08421 [CDC20].
- The complex of BDBG_17439 [APC1] group + BDBG_08421 [CDC20] inhibits BDBG_01914 [CDH1] by ubiquitination.
- The complex of BDBG_08514 [SKP1]/BDBG_03785 [CUL1]/BDBG_08548 [RBX1] + BDBG_03598 [CDC4]/BDBG_05676 [CDC4] inhibits BDBG_07991 [CDC6] by ubiquitination.
- BDBG_07991 [CDC6] binds BDBG_09328 [ORC1] group (BDBG_09328 [ORC1], BDBG_08503 [ORC2], BDBG_01002 [ORC3], BDBG_07350 [ORC4], BDBG_05859 [ORC5], BDBG_07942 [ORC6]).
- BDBG_09328 [ORC1] group binds BDBG_01505 [MCM5] group (BDBG_01505 [MCM5], BDBG_08017 [MCM7], BDBG_05443 [MCM4], BDBG_06565 [MCM2], BDBG_03204 [MCM3], BDBG_01122 [MCM6]).
- The complex of BDBG_16802 [BUB1]/BDBG_16803 [BUB1] + BDBG_07931 [BUB3] activates BDBG_08421 [CDC20] by phosphorylation.
- BDBG_07931 [BUB3] activates the complex of BDBG_05197 [MAD2] + BDBG_08421 [CDC20] + BDBG_07931 [BUB3].
- BDBG_01677 [CHEK2] inhibits BDBG_03722 [RFX1_2_3], BDBG_05700 [SSN6] and BDBG_09414 [TUP1].
- BDBG_03401 [CDC28] acts indirectly on the complex of BDBG_01970 [PHO85]/BDBG_04539 [PHO85] + BDBG_05387 [PCL1].
- BDBG_03401 [CDC28] activates BDBG_07991 [CDC6] by phosphorylation.
- BDBG_03364 [MIH1] activates BDBG_03401 [CDC28] by dephosphorylation.
- BDBG_00974 [CKS1] binds BDBG_03401 [CDC28].
- BDBG_04545 [ESP1] inhibits the complex of BDBG_05634 [SMC3] + BDBG_01909 [SMC1] + BDBG_05431 [SCC1] + BDBG_00833 [STAG1_2].
- BDBG_04468 [BUB2] inhibits BDBG_08346 [TEM1].
- BDBG_04795 [PHO81] inhibits BDBG_01970 [PHO85]/BDBG_04539 [PHO85].
- BDBG_04795 [PHO81] is linked to Orthophosphate (relation type not given).
- BDBG_07498 [CDC45] binds BDBG_01505 [MCM5] group.
- The complex of BDBG_16495 [DBF4] + BDBG_08991 [CDC7] activates BDBG_01505 [MCM5] group by phosphorylation.
- The complex of BDBG_08514 [SKP1]/BDBG_03785 [CUL1]/BDBG_08548 [RBX1] + BDBG_05631 [MET30] inhibits BDBG_08207 [SWE1] by ubiquitination.
- BDBG_08207 [SWE1] inhibits the complex of BDBG_03401 [CDC28] + BDBG_05894 [CLB2] by phosphorylation.
- The complex of BDBG_03401 [CDC28] + BDBG_05894 [CLB2] inhibits BDBG_02850 [SWI5] by phosphorylation.
- BDBG_02850 [SWI5] induces expression of BDBG_01970 [PHO85]/BDBG_04539 [PHO85].
- The complex of BDBG_06933 [HSL1] + BDBG_01016 [PRMT5] inhibits BDBG_08207 [SWE1] by phosphorylation.
- The complex of BDBG_17439 [APC1] group + BDBG_01914 [CDH1] inhibits BDBG_05894 [CLB2] by ubiquitination.
- The complex of BDBG_08594 [DBF2] + BDBG_05583 [MOB1] activates BDBG_07891 [CDC14] by phosphorylation.
- BDBG_07891 [CDC14] activates BDBG_01914 [CDH1] and BDBG_02850 [SWI5] by dephosphorylation.

[Genes]
- BDBG_03401: CMGC/CDK/CDC2 protein kinase [K04563; EC 2.7.11.22]
- BDBG_06585: APSES transcription factor [K06647]
- BDBG_07991: cell division control protein Cdc6 [K02213]
- BDBG_09328: origin recognition complex subunit 1 [K02603]
- BDBG_08503: origin recognition complex subunit 2 [K02604]
- BDBG_01002: origin recognition complex subunit 3 [K02605]
- BDBG_07350: origin recognition complex subunit 4 [K02606]
- BDBG_05859: origin recognition complex subunit Orc5 [K02607]
- BDBG_07942: uncharacterized protein [K02608]
- BDBG_06565: minichromosome maintenance protein 2 [K02540; EC 5.6.2.3]
- BDBG_03204: minichromosome maintenance protein 3 [K02541; EC 5.6.2.3]
- BDBG_05443: minichromosome maintenance protein 4 (cell division control protein 54) [K02212; EC 5.6.2.3]
- BDBG_01505: DNA replication licensing factor mcm5 [K02209; EC 5.6.2.3]
- BDBG_01122: minichromosome maintenance protein 6 [K02542; EC 5.6.2.3]
- BDBG_08017: minichromosome maintenance protein 7 (cell division control protein 47) [K02210; EC 5.6.2.3]
- BDBG_08991: CDC7 protein kinase [K02214; EC 2.7.11.1]
- BDBG_16495: regulatory subunit for Cdc7p protein kinase [K02309]
- BDBG_07498: cell division control protein 45 [K06628]
- BDBG_06905: MADS-box transcription factor, other eukaryote [K12412]
- BDBG_00306: CMGC/MAPK protein kinase [K04371; EC 2.7.11.24]
- BDBG_17439: anaphase-promoting complex subunit 1 [K03348]
- BDBG_05487: anaphase-promoting complex subunit 2 [K03349]
- BDBG_08087: protein bimA [K03350]
- BDBG_07507: anaphase-promoting complex subunit 4 [K03351]
- BDBG_06654: anaphase-promoting complex subunit 5 [K03352]
- BDBG_01488: anaphase-promoting complex subunit 6 [K03353]
- BDBG_01512: anaphase-promoting complex subunit 8 [K03355]
- BDBG_07517: anaphase-promoting complex subunit 10 [K03357]
- BDBG_08421: cell division cycle 20, cofactor-APC complex [K03363]
- BDBG_08514: E3 ubiquitin ligase complex SCF subunit sconC [K03094]
- BDBG_03785: Cullin 1 [K03347]
- BDBG_08548: RING-box protein 1 [K03868; EC 2.3.2.32]
- BDBG_05053: SCF E3 ubiquitin ligase complex F-box protein grrA [K03360]
- BDBG_03598: F-box and WD-40 domain-containing protein CDC4 [K03361]
- BDBG_05676: F-box and WD-40 domain-containing protein CDC4 [K03361]
- BDBG_05387: cyclin [K06656]
- BDBG_01970: CMGC/CDK protein kinase, variant 2 [K06655; EC 2.7.11.22]
- BDBG_04539: CMGC/CDK/CDK5 protein kinase [K06655; EC 2.7.11.22]
- BDBG_04795: CDK inhibitor PHO81 [K06653]
- BDBG_01884: TTK protein kinase [K08866; EC 2.7.12.1]
- BDBG_02985: mitotic spindle assembly checkpoint protein MAD1 [K06679]
- BDBG_05197: mitotic spindle assembly checkpoint protein MAD2 [K02537]
- BDBG_16802: checkpoint serine/threonine-protein kinase [K02178; EC 2.7.11.1]
- BDBG_16803: checkpoint serine/threonine-protein kinase [K02178; EC 2.7.11.1]
- BDBG_07931: cell cycle arrest protein BUB3 [K02180]
- BDBG_00295: DASH complex subunit DAM1 [K02307]
- BDBG_03611: CAMK/CAMKL/CHK1 protein kinase [K02216; EC 2.7.11.1]
- BDBG_04545: separin [K02365; EC 3.4.22.49]
- BDBG_04172: protein phosphatase PP2A regulatory subunit B [K04354]
- BDBG_07907: serine/threonine-protein phosphatase PP2A catalytic subunit [K04382; EC 3.1.3.16]
- BDBG_04999: protein phosphatase 2 (formerly 2A), regulatory subunit A [K03456]
- BDBG_04468: cell cycle arrest protein BUB2 [K02179]
- BDBG_08346: rab family, other [K06682]
- BDBG_08594: AGC/NDR/NDR-UNCLASSIFIED protein kinase [K06684; EC 2.7.11.-]
- BDBG_05583: maintenance-ploidy protein mob1 [K06685]
- BDBG_07891: cell division cycle 14 [K06639; EC 3.1.3.16, 3.1.3.48]
- BDBG_02850: C2H2 transcription factor [K09202]
- BDBG_01914: cell division cycle 20-like protein 1, cofactor-APC complex [K03364]
- BDBG_05894: G2/mitotic-specific cyclin-B [K23469]
- BDBG_03364: M-phase inducer tyrosine phosphatase [K02555; EC 3.1.3.48]
- BDBG_00974: cyclin-dependent kinase regulatory subunit CKS1 [K02219]
- BDBG_08207: WEE protein kinase [K03114; EC 2.7.11.1]
- BDBG_05631: E3 ubiquitin ligase complex SCF subunit sconB [K10259]
- BDBG_06635: CMGC/DYRK/DYRK2 protein kinase [K18669; EC 2.7.12.1]
- BDBG_06933: CAMK/CAMKL/GIN4 protein kinase [K02515; EC 2.7.11.-]
- BDBG_01016: protein arginine N-methyltransferase 5 [K02516; EC 2.1.1.320]
- BDBG_00136: cell cycle checkpoint protein rad17 [K06662]
- BDBG_05135: uncharacterized protein [K11272]
- BDBG_01677: CAMK protein kinase [K06641; EC 2.7.11.1]
- BDBG_03722: RfxA protein [K09173]
- BDBG_05700: glucose repression mediator protein [K06665]
- BDBG_09414: glucose repression regulatory protein TUP1 [K06666]
- BDBG_01909: structural maintenance-chromosome 1 [K06636]
- BDBG_05634: chromosome segregation protein sudA [K06669]
- BDBG_05431: cohesin complex subunit SCC1 [K06670]
- BDBG_00833: cohesin complex subunit SA-1/2 [K06671]
- BDBG_08920: cohesin loading factor subunit SCC2 [K06672]
- BDBG_07356: structural maintenance-chromosome 2 [K06674]
- BDBG_05105: structural maintenance-chromosome 4 [K06675]
- BDBG_07965: condensin complex subunit 2 [K06676]
- BDBG_08990: condensin complex subunit 1 [K06677]
- BDBG_01535: condensin complex subunit 3 [K06678]

[Compounds on the reference map, across all species]
Orthophosphate; 3',5'-Cyclic AMP

[Related pathways]
- Ubiquitin mediated proteolysis
